S-adenosyl-L-methionine biosynthesis in Porphyromonas loveana

Class: Amino-acid biosynthesis. Proteins placed by automatic annotation (unreviewed entries).

Sub-pathway: S-adenosyl-L-methionine from L-methionine
Step 1 of 1: methionine adenosyltransferase (EC 2.5.1.6). Genes: metK (C7382_10121, A0A2U1FSD4)
  L-methionine + ATP + H2O = S-adenosyl-L-methionine + phosphate + diphosphate [RHEA:21080]
